Organism: Flavobacterium commune. Proteins placed by automatic annotation (unreviewed entries).

Sub-pathway: GDP-L-fucose from GDP-alpha-D-mannose
Step 2 of 2: GDP-L-fucose synthase (EC 1.1.1.271). Genes: fcl (BIW12_03195, A0A1D9P7D4), fcl (BIW12_03375, A0A1D9P7J4)
  GDP-beta-L-fucose + NADP(+) = GDP-4-dehydro-alpha-D-rhamnose + NADPH + H(+) [RHEA:18885]

Pathway: GDP-L-fucose biosynthesis via de novo pathway (nucleotide-sugar biosynthesis) in Flavobacterium commune.
